Organism: Homo sapiens

Components:
PPM1G (Protein phosphatase 1G, UniProt O15355)
MCM4 (DNA replication licensing factor MCM4, UniProt P33991)
MCM6 (DNA replication licensing factor MCM6, UniProt Q14566)
ARID5B (AT-rich interactive domain-containing protein 5B, UniProt Q14865)
GON4L (GON-4-like protein, UniProt Q3T8J9)
HDIP1 (UPF0547 protein C16orf87, UniProt Q6PH81)
MIER3 (Mesoderm induction early response protein 3, UniProt Q7Z3K6)
MIER1 (Mesoderm induction early response protein 1, UniProt Q8N108)
BAHD1 (Bromo adjacent homology domain-containing 1 protein, UniProt Q8TBE0)
H2BC1 (Histone H2B type 1-A, UniProt Q96A08)
CRAMP1 (Protein cramped-like, UniProt Q96RY5)
H2AJ (Histone H2A.J, UniProt Q9BTM1)
ANP32E (Acidic leucine-rich nuclear phosphoprotein 32 family member E, UniProt Q9BTT0)
MACROH2A2 (Core histone macro-H2A.2, UniProt Q9P0M6)
CDYL (Chromodomain Y-like protein, UniProt Q9Y232)

hu.MAP: huMAP3_08848.1
Evidence: machine learning method evidence used in automatic assertion (ECO:0008004)

Complex: Predicted complex ANP32E-ARID5B-BAHD1-CDYL and others
Complex Portal accession: CPX-18052